Organism: Nocardioides mangrovicus. Proteins placed by automatic annotation (unreviewed entries).

Member: UDP-N-acetylglucosamine diphosphorylase (EC 2.7.7.23); glucosamine-1-phosphate N-acetyltransferase (EC 2.3.1.157). Genes: glmU (D9V37_14120, A0A3L8P0R2)
  N-acetyl-alpha-D-glucosamine 1-phosphate + UTP + H(+) = UDP-N-acetyl-alpha-D-glucosamine + diphosphate [RHEA:13509]
  alpha-D-glucosamine 1-phosphate + acetyl-CoA = N-acetyl-alpha-D-glucosamine 1-phosphate + CoA + H(+) [RHEA:13725]

Pathway: LPS lipid A biosynthesis (bacterial outer membrane biogenesis) in Nocardioides mangrovicus.
